# Streptomycin biosynthesis - Xiashengella succiniciproducens
KEGG pathway alkq00521
Organism: Xiashengella succiniciproducens (Prokaryotes > Bacteria > Bacteroidota > Xiashengella)
Genes are placed on KEGG's reference pathway by orthology. The organism may not use every step.
Class: Metabolism > Biosynthesis of other secondary metabolites

Streptomycin is an aminocyclitol-aminoglycoside antibiotic produced by Streptomyces griseus. Streptomycin consists of aminocyclitol (streptidine), 6-deoxyhexose (streptose), and N-methyl-L-glucosamine moieties, which are formed by independent biosynthetic pathways. All of the moieties are derived from D-glucose. The streptidine moiety is synthesized via myo-inositol, which is then oxidized at C-1 and transaminated to give scyllo-inosamine. After phosphorylation, the compound is transamidinated by arginine. The same procedure is repeated at the C-3 position. The streptose moiety is made from D-glucose via a dTDP-glucose pathway. The exact biosynthetic route for the N-methyl-L-glucosamine moiety is unknown, though the biosynthetic gene cluster have been proposed.

dTDP-L-Rha biosynthesis, Glc-1P => dTDP-L-Rha (module M00793, complete in this genome):
Step 1: D-Glucose 1-phosphate => dTDP-glucose. dTTP + D-Glucose 1-phosphate <=> Diphosphate + dTDP-glucose (R02328, EC 2.7.7.24). Catalysed by glucose-1-phosphate thymidylyltransferase: rfbA (M9189_06645).
Step 2: dTDP-glucose => dTDP-4-oxo-6-deoxy-D-glucose. dTDP-glucose <=> dTDP-4-oxo-6-deoxy-D-glucose + H2O (R06513, EC 4.2.1.46). Catalysed by dTDP-glucose 4,6-dehydratase: rfbB (M9189_09110).
Step 3: dTDP-4-oxo-6-deoxy-D-glucose <=> dTDP-4-dehydro-beta-L-rhamnose (R06514, EC 5.1.3.13). Catalysed by dTDP-4-dehydrorhamnose 3,5-epimerase: rfbC (M9189_06640).
Step 4: dTDP-4-dehydro-beta-L-rhamnose => dTDP-L-rhamnose. dTDP-L-rhamnose + NADP+ <=> dTDP-4-dehydro-beta-L-rhamnose + NADPH + H+ (R02777, EC 1.1.1.133). Catalysed by dTDP-4-dehydrorhamnose reductase: rfbD (M9189_06635).

Further reactions:
* D-Glucose 1-phosphate <=> D-Glucose 6-phosphate (R08639, EC 5.4.2.2). Catalysed by phosphoglucomutase: M9189_06630.
* 1D-myo-Inositol 3-phosphate => myo-Inositol. 1D-myo-Inositol 3-phosphate + H2O <=> myo-Inositol + Orthophosphate (R01187, EC 3.1.3.25). Catalysed by myo-inositol-1(or 4)-monophosphatase: M9189_11380.
* D-Glucose => D-Glucose 6-phosphate. ATP + D-Glucose <=> ADP + D-Glucose 6-phosphate (R00299, EC 2.7.1.2). Catalysed by glucokinase: M9189_05580.

Modules complete in this genome:
* dTDP-L-Rha biosynthesis, Glc-1P => dTDP-L-Rha (M00793)
